MapMan bin: RNA biosynthesis > organelle machinery > RNA polymerase activities > plastid-encoded RNA polymerase (PEP) complex > essential co-factor components > component PAP3/TAC10
Species: Secale cereale
Database: MapMan bin assignment (PLAZA 5.0)
Identifier: 15.6.1.2.2.3
Parent bin: RNA biosynthesis > organelle machinery > RNA polymerase activities > plastid-encoded RNA polymerase (PEP) complex > essential co-factor components

Genes assigned to this bin (1):
- GWHGASIY016942
